# Pentose and glucuronate interconversions - Sebaldella termitidis
KEGG pathway str00040
Organism: Sebaldella termitidis (Prokaryotes > Bacteria > Fusobacteriota > Sebaldella)
The steps and any description are KEGG's general ones. This genome's genes are matched to them by orthology.
Class: Metabolism > Carbohydrate metabolism

## Galacturonate degradation, bacteria, galacturonate => pyruvate + glyceraldehyde-3P (module M00631, complete in this genome)
(1) D-Galacturonate <=> D-Tagaturonate (R01983, EC 5.3.1.12). Catalysed by glucuronate isomerase: Sterm_0693.
(2) D-Tagaturonate => D-Altronate. D-Altronate + NAD+ <=> D-Tagaturonate + NADH + H+ (R02555, EC 1.1.1.58). Catalysed by tagaturonate reductase: Sterm_0701.
(3) D-Altronate => 2-Dehydro-3-deoxy-D-gluconate. D-Altronate <=> 2-Dehydro-3-deoxy-D-gluconate + H2O (R01540, EC 4.2.1.7). Catalysed by altronate hydrolase: Sterm_0691.
(4) 2-Dehydro-3-deoxy-D-gluconate <=> 2-Dehydro-3-deoxy-6-phospho-D-gluconate. ATP + 2-Dehydro-3-deoxy-D-gluconate <=> ADP + 2-Dehydro-3-deoxy-6-phospho-D-gluconate (R01541, EC 2.7.1.45). Catalysed by 2-dehydro-3-deoxygluconokinase: Sterm_0674, Sterm_4058.
(5) 2-Dehydro-3-deoxy-6-phospho-D-gluconate <=> Pyruvate + D-Glyceraldehyde 3-phosphate. 2-Dehydro-3-deoxy-6-phospho-D-gluconate <=> D-Glyceraldehyde 3-phosphate + Pyruvate (R05605, EC 4.1.2.14). Catalysed by 2-dehydro-3-deoxyphosphogluconate aldolase / (4S)-4-hydroxy-2-oxoglutarate aldolase: Sterm_0219, Sterm_0946, Sterm_3193, Sterm_4059; 2-dehydro-3-deoxy-phosphogluconate aldolase: Sterm_0677, Sterm_0959, Sterm_3865.

## Further reactions
  UDP-glucose <=> UDP-glucuronate. UDP-glucose + H2O + 2 NAD+ <=> UDP-glucuronate + 2 NADH + 2 H+ (R00286, EC 1.1.1.22). Catalysed by UDPglucose 6-dehydrogenase: Sterm_3094.
  Xylitol <=> D-Xylulose. Xylitol + NAD+ <=> D-Xylulose + NADH + H+ (R01896, EC 1.1.1.14). Catalysed by L-iditol 2-dehydrogenase: Sterm_0041, Sterm_0656, Sterm_3153, Sterm_3155, Sterm_3219, Sterm_3405.
  D-Xylulose <=> D-Xylulose 5-phosphate. ATP + D-Xylulose <=> ADP + D-Xylulose 5-phosphate (R01639, EC 2.7.1.17). Catalysed by xylulokinase: Sterm_3038.
  Digalacturonate => D-Galacturonate. Digalacturonate + H2O <=> 2 D-Galacturonate (R07413, EC 3.2.1.67). Catalysed by galacturan 1,4-alpha-galacturonidase: Sterm_0695.
  D-Glucose 1-phosphate => UDP-glucose. UTP + D-Glucose 1-phosphate <=> Diphosphate + UDP-glucose (R00289, EC 2.7.7.9). Catalysed by UTP--glucose-1-phosphate uridylyltransferase: Sterm_2400.
  D-Glucuronate <=> D-Fructuronate (R01482, EC 5.3.1.12). Catalysed by glucuronate isomerase: Sterm_0693.
  D-Mannonate <=> 2-Dehydro-3-deoxy-D-gluconate. D-Mannonate <=> 2-Dehydro-3-deoxy-D-gluconate + H2O (R05606, EC 4.2.1.8). Catalysed by mannonate dehydratase: Sterm_4047; mannonate dehydratase: Sterm_0977.
  3-Dehydro-L-gulonate 6-phosphate => L-Xylulose 5-phosphate. 3-Dehydro-L-gulonate 6-phosphate + H+ <=> L-Xylulose 5-phosphate + CO2 (R07125, EC 4.1.1.85). Catalysed by 3-dehydro-L-gulonate-6-phosphate decarboxylase: Sterm_0127, Sterm_0145.
  L-Xylulose <=> L-Xylulose 1-phosphate. ATP + L-Xylulose <=> ADP + L-Xylulose 1-phosphate (R01902, EC 2.7.1.5). Catalysed by rhamnulokinase: Sterm_3788.
  L-Xylulose 1-phosphate <=> Glycerone phosphate + Glycolaldehyde (R01785, EC 4.1.2.19). Catalysed by rhamnulose-1-phosphate aldolase: Sterm_3785.
  D-Xylose <=> D-Xylulose (R01432, EC 5.3.1.5). Catalysed by xylose isomerase: Sterm_0272, Sterm_3039.
  5-Dehydro-4-deoxy-D-glucuronate <=> (4S)-4,6-Dihydroxy-2,5-dioxohexanoate (R04383, EC 5.3.1.17). Catalysed by 4-deoxy-L-threo-5-hexosulose-uronate ketol-isomerase: Sterm_0670.
  2-Dehydro-3-deoxy-D-gluconate <=> (4S)-4,6-Dihydroxy-2,5-dioxohexanoate. 2-Dehydro-3-deoxy-D-gluconate + NAD+ <=> (4S)-4,6-Dihydroxy-2,5-dioxohexanoate + NADH + H+ (R01542, EC 1.1.1.127). Catalysed by 2-dehydro-3-deoxy-D-gluconate 5-dehydrogenase: Sterm_0669.
  D-Ribulose 5-phosphate <=> D-Xylulose 5-phosphate (R01529, EC 5.1.3.1). Catalysed by ribulose-phosphate 3-epimerase: Sterm_2043, Sterm_3837, Sterm_4126.
  D-Ribulose 1-phosphate <=> Glycerone phosphate + Glycolaldehyde (R12696, EC 4.1.2.17). Catalysed by L-fuculose-phosphate aldolase: Sterm_0040, Sterm_1736, Sterm_3550.
  L-Ribulose 5-phosphate <=> L-Xylulose 5-phosphate (R03244, EC 5.1.3.22). Catalysed by L-ribulose-5-phosphate 3-epimerase: Sterm_0126, Sterm_0146, Sterm_4045.
  L-Ribulose 5-phosphate <=> D-Xylulose 5-phosphate (R05850, EC 5.1.3.4). Catalysed by L-ribulose-5-phosphate 4-epimerase: Sterm_0035, Sterm_0125, Sterm_0147.

## Modules complete in this genome
  Galacturonate degradation, bacteria, galacturonate => pyruvate + glyceraldehyde-3P (M00631)
